Cell wall organisation > cell wall proteins > hydroxyproline-rich glycoprotein activities > extensin activities > extensin glycosylation
Trifolium pratense, MapMan bin assignment (PLAZA 5.0)

Identifier: 21.4.1.3.3
Parent bin: Cell wall organisation > cell wall proteins > hydroxyproline-rich glycoprotein activities > extensin activities
Child terms with annotated genes: Cell wall organisation > cell wall proteins > hydroxyproline-rich glycoprotein activities > extensin activities > extensin glycosylation > extensin serine O-alpha-galactosyltransferase (2); Cell wall organisation > cell wall proteins > hydroxyproline-rich glycoprotein activities > extensin activities > extensin glycosylation > extensin beta-1,2-arabinosyltransferase (2); Cell wall organisation > cell wall proteins > hydroxyproline-rich glycoprotein activities > extensin activities > extensin glycosylation > extensin beta-1,3-arabinofuranosyltransferase (XEG113) (2)

Cell wall organisation > cell wall proteins > hydroxyproline-rich glycoprotein activities > extensin activities > extensin glycosylation > extensin serine O-alpha-galactosyltransferase (2):
- TPR.G9063
- TPR.G7511

Cell wall organisation > cell wall proteins > hydroxyproline-rich glycoprotein activities > extensin activities > extensin glycosylation > extensin beta-1,2-arabinosyltransferase (2):
- TPR.G28532
- TPR.G29751

Cell wall organisation > cell wall proteins > hydroxyproline-rich glycoprotein activities > extensin activities > extensin glycosylation > extensin beta-1,3-arabinofuranosyltransferase (XEG113) (2):
- TPR.G14272
- TPR.G8991
